ecModel_batch_improved (Yeast-Species-GEMs, ec_Komagataella_pastoris_GEM): Reactions with no subsystem (part 16 of 20)
Organism: Komagataella phaffii GS115
3663 reactions and 706 genes.

- ATP + thymidine => ADP + dTMP + H+ in the cytoplasm. thymidine kinase (ATP:thymidine), no gene assigned.
- thymidine [cytoplasm] => thymidine [extracellular]. thymidine transport (reversible), no gene assigned.
- thymidine [extracellular] => thymidine [cytoplasm]. thymidine transport, no gene assigned.
- 5-aminolevulinate [cytoplasm] => 5-aminolevulinate [mitochondrion]. 5-aminolevulinate transport, no gene assigned.
- 5-aminolevulinate [mitochondrion] => 5-aminolevulinate [cytoplasm]. 5-aminolevulinate transport (reversible), no gene assigned.
- 7,8-diaminononanoate [extracellular] => 7,8-diaminononanoate [cytoplasm]. 7,8-diaminononanoate transport, no gene assigned.
- 7,8-diaminononanoate [cytoplasm] => 7,8-diaminononanoate [extracellular]. 7,8-diaminononanoate transport (reversible), no gene assigned.
- adenosine 3',5'-bismonophosphate [cytoplasm] => adenosine 3',5'-bismonophosphate [mitochondrion]. adenosine 3',5'-bisphosphate transport, encoded by PAS_chr4_0671.
- adenosine 3',5'-bismonophosphate [mitochondrion] => adenosine 3',5'-bismonophosphate [cytoplasm]. adenosine 3',5'-bisphosphate transport (reversible), encoded by PAS_chr4_0671.
- adenosine 3',5'-bismonophosphate [cytoplasm] => adenosine 3',5'-bismonophosphate [extracellular]. PAP uniport (reversible), no gene assigned.
- adenosine 3',5'-bismonophosphate [extracellular] => adenosine 3',5'-bismonophosphate [cytoplasm]. PAP uniport, no gene assigned.
- ceramide-1 (C24) [Golgi] => ceramide-1 (C24) [endoplasmic reticulum]. ceramide transport, no gene assigned.
- ceramide-1 (C24) [endoplasmic reticulum] => ceramide-1 (C24) [Golgi]. ceramide transport (reversible), no gene assigned.
- ceramide-1 (C24) [Golgi] => 0.652142 ceramide backbone [Golgi] + 0.284483 C18:0 chain [cytoplasm] + 0.368644 C24:0 chain [cytoplasm]. ceramide-1 (C24) [Golgi] SLIME rxn, no gene assigned. NOTES: pseudo-reaction part of the SLIMEr formalism (PR #112); units in mg/gDWh
- ceramide-2 (C24) [Golgi] => ceramide-2 (C24) [endoplasmic reticulum]. ceramide transport, no gene assigned.
- ceramide-2 (C24) [endoplasmic reticulum] => ceramide-2 (C24) [Golgi]. ceramide transport (reversible), no gene assigned.
- ceramide-2 (C24) [Golgi] => 0.668141 ceramide backbone [Golgi] + 0.284483 C18:0 chain [cytoplasm] + 0.368644 C24:0 chain [cytoplasm]. ceramide-2 (C24) [Golgi] SLIME rxn, no gene assigned. NOTES: pseudo-reaction part of the SLIMEr formalism (PR #112); units in mg/gDWh
- ceramide-1 (C26) [Golgi] => ceramide-1 (C26) [endoplasmic reticulum]. ceramide transport, no gene assigned.
- ceramide-1 (C26) [endoplasmic reticulum] => ceramide-1 (C26) [Golgi]. ceramide transport (reversible), no gene assigned.
- ceramide-1 (C26) [Golgi] => 0.680196 ceramide backbone [Golgi] + 0.284483 C18:0 chain [cytoplasm] + 0.396698 C26:0 chain [cytoplasm]. ceramide-1 (C26) [Golgi] SLIME rxn, no gene assigned. NOTES: pseudo-reaction part of the SLIMEr formalism (PR #112); units in mg/gDWh
- ceramide-2 (C26) [Golgi] => ceramide-2 (C26) [endoplasmic reticulum]. ceramide transport, no gene assigned.
- ceramide-2 (C26) [endoplasmic reticulum] => ceramide-2 (C26) [Golgi]. ceramide transport (reversible), no gene assigned.
- ceramide-2 (C26) [Golgi] => 0.696195 ceramide backbone [Golgi] + 0.284483 C18:0 chain [cytoplasm] + 0.396698 C26:0 chain [cytoplasm]. ceramide-2 (C26) [Golgi] SLIME rxn, no gene assigned. NOTES: pseudo-reaction part of the SLIMEr formalism (PR #112); units in mg/gDWh
- ATP + dCMP => ADP + dCDP in the cytoplasm. cytidylate kinase (dCMP), no gene assigned.
- dCDP [cytoplasm] => dCDP [nucleus]. dCDP transport, no gene assigned.
- dCDP [nucleus] => dCDP [cytoplasm]. dCDP transport (reversible), no gene assigned.
- ADP + dCDP => ATP + dCMP in the cytoplasm. cytidylate kinase (dCMP) (reversible), no gene assigned.
- D-arabinose [extracellular] => D-arabinose [cytoplasm]. D-arabinose transport, encoded by PAS_chr1-4_0570.
- D-arabinose + H+ + NADPH => NADP(+) + D-arabinitol in the cytoplasm. arabinose reductase (D-arabinose), encoded by PAS_chr3_0744. NOTES: added after the Biolog update (PR #149); D-arabinose_C Source
- NAD + D-arabinitol => D-xylulose + H+ + NADH in the cytoplasm. D-arabinitol:NAT 4-oxidoreductase (EC 1.1.1.11), no gene assigned. NOTES: added after the Biolog update (PR #149); rhea:17921;D-arabinose_C Source
- NAD + D-arabinitol => H+ + NADH + D-ribulose in the cytoplasm. D-arabinitol:D+ 2-oxidoreductase (D-ribulose-forming) (EC 1.1.1.250), encoded by PAS_chr2-2_0019.
- H+ + NADH + D-ribulose => NAD + D-arabinitol in the cytoplasm. D-arabinitol:D+ 2-oxidoreductase (D-ribulose-forming) (reversible) (EC 1.1.1.250), encoded by PAS_chr2-2_0019.
- D-arabinose [cytoplasm] => D-arabinose [extracellular]. D-arabinose transport (reversible), encoded by PAS_chr1-4_0570.
- D-erythrose 4-phosphate [cytoplasm] => D-erythrose 4-phosphate [mitochondrion]. D-erythrose 4-phosphate transport, no gene assigned.
- D-erythrose 4-phosphate [mitochondrion] => D-erythrose 4-phosphate [cytoplasm]. D-erythrose 4-phosphate transport (reversible), no gene assigned.
- alpha-D-glucosamine 6-phosphate [extracellular] => alpha-D-glucosamine 6-phosphate [cytoplasm]. D-glucosamine 6-phosphate uniport, no gene assigned.
- alpha-D-glucosamine 6-phosphate [cytoplasm] => alpha-D-glucosamine 6-phosphate [extracellular]. D-glucosamine 6-phosphate uniport (reversible), no gene assigned.
- D-xylose [extracellular] => D-xylose [cytoplasm]. D-xylose transport, encoded by PAS_chr1-4_0570.
- D-xylose [cytoplasm] => D-xylose [extracellular]. D-xylose transport (reversible), encoded by PAS_chr1-4_0570.
- deamido-NAD(+) [cytoplasm] => deamido-NAD(+) [nucleus]. deamino-NAD+ diffusion, no gene assigned.
- deamido-NAD(+) [nucleus] => deamido-NAD(+) [cytoplasm]. deamino-NAD+ diffusion (reversible), no gene assigned.
- dihydrofolic acid [cytoplasm] => dihydrofolic acid [mitochondrion]. dihydrofolate transport, no gene assigned.
- dihydrofolic acid [mitochondrion] => dihydrofolic acid [cytoplasm]. dihydrofolate transport (reversible), no gene assigned.
- 7,8-dihydropteroate [cytoplasm] => 7,8-dihydropteroate [mitochondrion]. dihydropteroate transport, no gene assigned.
- 7,8-dihydropteroate [mitochondrion] => 7,8-dihydropteroate [cytoplasm]. dihydropteroate transport (reversible), no gene assigned.
- dihydroxyacetone phosphate [mitochondrion] => dihydroxyacetone phosphate [cytoplasm]. dihydroxyacetone phosphate transport, no gene assigned.
- dihydroxyacetone phosphate => methylglyoxal + phosphate in the cytoplasm. methylglyoxal synthase, no gene assigned.
- dihydroxyacetone phosphate [cytoplasm] => dihydroxyacetone phosphate [endoplasmic reticulum membrane]. dihydroxyacetone phosphate transport, cytoplasm-ER membrane, no gene assigned.
- dihydroxyacetone phosphate [endoplasmic reticulum membrane] => dihydroxyacetone phosphate [cytoplasm]. dihydroxyacetone phosphate transport, cytoplasm-ER membrane (reversible), no gene assigned.
- dihydroxyacetone phosphate [cytoplasm] => dihydroxyacetone phosphate [lipid particle]. dihydroxyacetone phosphate transport, cytoplasm-lipid particle, no gene assigned.
- dihydroxyacetone phosphate [lipid particle] => dihydroxyacetone phosphate [cytoplasm]. dihydroxyacetone phosphate transport, cytoplasm-lipid particle (reversible), no gene assigned.
- dihydroxyacetone phosphate [cytoplasm] => dihydroxyacetone phosphate [mitochondrion]. dihydroxyacetone phosphate transport (reversible), no gene assigned.
- dTTP [extracellular] => dTTP [cytoplasm]. dTTP uniport, no gene assigned.
- dTTP [cytoplasm] => dTTP [extracellular]. dTTP uniport (reversible), no gene assigned.
- dUDP [cytoplasm] => dUDP [nucleus]. dUDP diffusion, no gene assigned.
- dUDP [nucleus] => dUDP [cytoplasm]. dUDP diffusion (reversible), no gene assigned.
- farnesyl diphosphate [cytoplasm] => farnesyl diphosphate [mitochondrion]. farnesyl diphosphate transport, no gene assigned.
- farnesyl diphosphate [mitochondrion] => farnesyl diphosphate [cytoplasm]. farnesyl diphosphate transport (reversible), no gene assigned.
- farnesyl diphosphate [cytoplasm] => farnesyl diphosphate [lipid particle]. farnesyl diphosphate transport, no gene assigned. NOTES: added after Gapfilling (PR #185); MNXR99646
- farnesyl diphosphate [lipid particle] => farnesyl diphosphate [cytoplasm]. farnesyl diphosphate transport (reversible), no gene assigned. NOTES: added after Gapfilling (PR #185); MNXR99646
- decanoate [cytoplasm] => decanoate [peroxisome]. fatty acid transport, no gene assigned.
- decanoate [peroxisome] => decanoate [cytoplasm]. fatty acid transport (reversible), no gene assigned.
- decanoate [cytoplasm] => decanoate [extracellular]. decanoate (n-C10:0) transport (reversible), no gene assigned.
- decanoate [extracellular] => decanoate [cytoplasm]. decanoate (n-C10:0) transport, no gene assigned.
- laurate [cytoplasm] => laurate [peroxisome]. fatty acid transport, encoded by PAS_chr2-2_0272 and PAS_chr3_1223.
- laurate [peroxisome] => laurate [cytoplasm]. fatty acid transport (reversible), encoded by PAS_chr2-2_0272 and PAS_chr3_1223.
- laurate [cytoplasm] => laurate [endoplasmic reticulum membrane]. laurate transport, cytoplasm-ER membrane, no gene assigned.
- laurate [endoplasmic reticulum membrane] => laurate [lipid particle]. laurate transport, ER membrane-lipid particle, no gene assigned.
- laurate [lipid particle] => laurate [endoplasmic reticulum membrane]. laurate transport, ER membrane-lipid particle (reversible), no gene assigned.
- laurate [endoplasmic reticulum membrane] => laurate [cytoplasm]. laurate transport, cytoplasm-ER membrane (reversible), no gene assigned.
- laurate [cytoplasm] => laurate [extracellular]. laurate (n-C12:0) transport (reversible), no gene assigned.
- laurate [extracellular] => laurate [cytoplasm]. laurate (n-C12:0) transport, no gene assigned.
- myristate [cytoplasm] => myristate [peroxisome]. fatty acid transport, encoded by PAS_chr2-2_0272 and PAS_chr3_1223.
- myristate [peroxisome] => myristate [cytoplasm]. fatty acid transport (reversible), encoded by PAS_chr2-2_0272 and PAS_chr3_1223.
- myristate [cytoplasm] => myristate [endoplasmic reticulum membrane]. myristate transport, cytoplasm-ER membrane, no gene assigned.
- myristate [endoplasmic reticulum membrane] => myristate [lipid particle]. myristate transport, ER membrane-lipid particle, no gene assigned.
- myristate [lipid particle] => myristate [endoplasmic reticulum membrane]. myristate transport, ER membrane-lipid particle (reversible), no gene assigned.
- myristate [endoplasmic reticulum membrane] => myristate [cytoplasm]. myristate transport, cytoplasm-ER membrane (reversible), no gene assigned.
- myristate [cytoplasm] => myristate [extracellular]. myristate (n-C14:0) transport (reversible), no gene assigned.
- myristate [extracellular] => myristate [cytoplasm]. myristate (n-C14:0) transport, no gene assigned.
- octanoate [cytoplasm] => octanoate [peroxisome]. fatty acid transport, no gene assigned.
- octanoate [peroxisome] => octanoate [cytoplasm]. fatty acid transport (reversible), no gene assigned.
- octanoate [cytoplasm] => octanoate [extracellular]. octanoate (n-C8:0) transport (reversible), no gene assigned.
- octanoate [extracellular] => octanoate [cytoplasm]. octanoate (n-C8:0) transport, no gene assigned.
- D-glucose [cytoplasm] => D-glucose [vacuole]. glucose transport, vacuolar, encoded by PAS_chr2-1_0881.
- D-glucose [vacuole] => D-glucose [cytoplasm]. glucose transport, vacuolar (reversible), encoded by PAS_chr2-1_0881.
- D-glucose + methanol => H2O + methyl alpha-D-glucopyranoside in the cytoplasm. beta-glucosidase (methyl-alpha-D-glucoside) (reversible) (EC 3.2.1.21), no gene assigned. NOTES: added after the Biolog update (PR #149); seed:rxn09978;methyl alpha-D-glucopyranoside_C Source
- H2O + methyl alpha-D-glucopyranoside => D-glucose + methanol in the cytoplasm. beta-glucosidase (methyl-alpha-D-glucoside) (EC 3.2.1.21), no gene assigned. NOTES: added after the Biolog update (PR #149); seed:rxn09978;methyl alpha-D-glucopyranoside_C Source
- methanol [cytoplasm] => methanol [extracellular]. Methanol diffusion, no gene assigned. NOTES: added after the Biolog update (PR #149); rhea:34871;methyl alpha-D-glucopyranoside_C Source
- methanol [extracellular] => methanol [cytoplasm]. Methanol diffusion (reversible), no gene assigned. NOTES: added after the Biolog update (PR #149); rhea:34871;methyl alpha-D-glucopyranoside_C Source
- H+ [cytoplasm] + methyl alpha-D-glucopyranoside [cytoplasm] => H+ [extracellular] + methyl alpha-D-glucopyranoside [extracellular]. alpha-Methyl-D-glucoside transport via proton symport (reversible), no gene assigned. NOTES: added after the Biolog update (PR #149); seed:rxn12524;methyl alpha-D-glucopyranoside_C Source
- H+ [extracellular] + methyl alpha-D-glucopyranoside [extracellular] => H+ [cytoplasm] + methyl alpha-D-glucopyranoside [cytoplasm]. alpha-Methyl-D-glucoside transport via proton symport, no gene assigned. NOTES: added after the Biolog update (PR #149); seed:rxn12524;methyl alpha-D-glucopyranoside_C Source
- glycerol 3-phosphate [cytoplasm] => glycerol 3-phosphate [mitochondrion]. glycerol-3-phosphate shuttle, no gene assigned.
- glycerol 3-phosphate [mitochondrion] => glycerol 3-phosphate [mitochondrial membrane]. glycerol 3-phosphate transport, mitochondrion-mitochondrial membrane, no gene assigned.
- glycerol 3-phosphate [mitochondrial membrane] => glycerol 3-phosphate [mitochondrion]. glycerol 3-phosphate transport, mitochondrion-mitochondrial membrane (reversible), no gene assigned.
- glycerol 3-phosphate [mitochondrion] => glycerol 3-phosphate [cytoplasm]. glycerol-3-phosphate shuttle (reversible), no gene assigned.
- glycerol 3-phosphate [cytoplasm] => glycerol 3-phosphate [endoplasmic reticulum membrane]. glycerol 3-phosphate transport, cytoplasm-ER membrane, no gene assigned.
- glycerol 3-phosphate [endoplasmic reticulum membrane] => glycerol 3-phosphate [cytoplasm]. glycerol 3-phosphate transport, cytoplasm-ER membrane (reversible), no gene assigned.
- glycerol 3-phosphate [cytoplasm] => glycerol 3-phosphate [lipid particle]. glycerol 3-phosphate transport, cytoplasm-lipid particle, no gene assigned.
- glycerol 3-phosphate [lipid particle] => glycerol 3-phosphate [cytoplasm]. glycerol 3-phosphate transport, cytoplasm-lipid particle (reversible), no gene assigned.
- 3-hydroxy-3-methylglutaryl-CoA [cytoplasm] => 3-hydroxy-3-methylglutaryl-CoA [mitochondrion]. hydroxymethylglutaryl-CoA transport, no gene assigned.
- 3-hydroxy-3-methylglutaryl-CoA [mitochondrion] => 3-hydroxy-3-methylglutaryl-CoA [cytoplasm]. hydroxymethylglutaryl-CoA transport (reversible), no gene assigned.
- hypoxanthine [extracellular] => hypoxanthine [cytoplasm]. hypoxanthine transport, no gene assigned.
- hypoxanthine [cytoplasm] => hypoxanthine [extracellular]. hypoxanthine transport (reversible), no gene assigned.
- L-arabinitol [extracellular] => L-arabinitol [cytoplasm]. L-arabinitol transport, no gene assigned.
- L-arabinitol + NAD => H+ + NADH + L-xylulose in the cytoplasm. L-arabinitol:NAD+ 4-oxidoreductase (L-xylulose-forming) (EC 1.1.1.12), no gene assigned. NOTES: added after the Biolog update (PR #149); rhea:16381;D-arabinose_C Source
- L-arabinitol [cytoplasm] => L-arabinitol [extracellular]. L-arabinitol transport (reversible), no gene assigned.
- L-arabinose [extracellular] => L-arabinose [cytoplasm]. L-arabinoase transport, encoded by PAS_chr1-4_0570.
- L-arabinose [cytoplasm] => L-arabinose [extracellular]. L-arabinoase transport (reversible), encoded by PAS_chr1-4_0570.
- erythro-4-hydroxy-L-glutamic acid [cytoplasm] => erythro-4-hydroxy-L-glutamic acid [mitochondrion]. L-erythro-4-hydroxyglutamate transport, no gene assigned.
- erythro-4-hydroxy-L-glutamic acid [mitochondrion] => erythro-4-hydroxy-L-glutamic acid [cytoplasm]. L-erythro-4-hydroxyglutamate transport (reversible), no gene assigned.
- erythro-4-hydroxy-L-glutamic acid [cytoplasm] => erythro-4-hydroxy-L-glutamic acid [peroxisome]. L-erythro-4-hydroxyglutamate transport, no gene assigned.
- erythro-4-hydroxy-L-glutamic acid [peroxisome] => erythro-4-hydroxy-L-glutamic acid [cytoplasm]. L-erythro-4-hydroxyglutamate transport (reversible), no gene assigned.
- L-glutamic 5-semialdehyde => 1-pyrroline-5-carboxylate + H+ + H2O in the cytoplasm. L-glutamate 5-semialdehyde dehydratase, no gene assigned.
- 1-pyrroline-5-carboxylate + H+ + H2O => L-glutamic 5-semialdehyde in the cytoplasm. L-glutamate 5-semialdehyde dehydratase (reversible), no gene assigned.
- L-homoserine [extracellular] => L-homoserine [cytoplasm]. L-homoserine transport, no gene assigned.
- L-homoserine [cytoplasm] => L-homoserine [extracellular]. L-homoserine transport (reversible), no gene assigned.
- L-glucitol [extracellular] => L-glucitol [cytoplasm]. L-sorbitol transport, encoded by PAS_chr1-4_0570.
- L-glucitol [cytoplasm] => L-glucitol [extracellular]. L-sorbitol transport (reversible), encoded by PAS_chr1-4_0570.
- mannan [cytoplasm] => mannan [endoplasmic reticulum]. mannan transport, no gene assigned.
- mannan [endoplasmic reticulum] => mannan [cytoplasm]. mannan transport (reversible), no gene assigned.
- mannosylinositol phosphorylceramide A (C24) [Golgi] => mannosylinositol phosphorylceramide A (C24) [endoplasmic reticulum]. MIPC transport, no gene assigned.
- mannosylinositol phosphorylceramide A (C24) [endoplasmic reticulum] => mannosylinositol phosphorylceramide A (C24) [Golgi]. MIPC transport (reversible), no gene assigned.
- mannosylinositol phosphorylceramide B (C24) [Golgi] => mannosylinositol phosphorylceramide B (C24) [endoplasmic reticulum]. MIPC transport, no gene assigned.
- mannosylinositol phosphorylceramide B (C24) [endoplasmic reticulum] => mannosylinositol phosphorylceramide B (C24) [Golgi]. MIPC transport (reversible), no gene assigned.
- mannosylinositol phosphorylceramide B' (C24) [Golgi] => mannosylinositol phosphorylceramide B' (C24) [endoplasmic reticulum]. MIPC transport, no gene assigned.
- mannosylinositol phosphorylceramide B' (C24) [endoplasmic reticulum] => mannosylinositol phosphorylceramide B' (C24) [Golgi]. MIPC transport (reversible), no gene assigned.
- mannosylinositol phosphorylceramide C (C24) [Golgi] => mannosylinositol phosphorylceramide C (C24) [endoplasmic reticulum]. MIPC transport, no gene assigned.
- mannosylinositol phosphorylceramide C (C24) [endoplasmic reticulum] => mannosylinositol phosphorylceramide C (C24) [Golgi]. MIPC transport (reversible), no gene assigned.
- mannosylinositol phosphorylceramide D (C24) [Golgi] => mannosylinositol phosphorylceramide D (C24) [endoplasmic reticulum]. MIPC transport, no gene assigned.
- mannosylinositol phosphorylceramide D (C24) [endoplasmic reticulum] => mannosylinositol phosphorylceramide D (C24) [Golgi]. MIPC transport (reversible), no gene assigned.
- mannosylinositol phosphorylceramide A (C26) [Golgi] => mannosylinositol phosphorylceramide A (C26) [endoplasmic reticulum]. MIPC transport, no gene assigned.
- mannosylinositol phosphorylceramide A (C26) [endoplasmic reticulum] => mannosylinositol phosphorylceramide A (C26) [Golgi]. MIPC transport (reversible), no gene assigned.
- mannosylinositol phosphorylceramide B (C26) [Golgi] => mannosylinositol phosphorylceramide B (C26) [endoplasmic reticulum]. MIPC transport, no gene assigned.
- mannosylinositol phosphorylceramide B (C26) [endoplasmic reticulum] => mannosylinositol phosphorylceramide B (C26) [Golgi]. MIPC transport (reversible), no gene assigned.
- mannosylinositol phosphorylceramide B' (C26) [Golgi] => mannosylinositol phosphorylceramide B' (C26) [endoplasmic reticulum]. MIPC transport, no gene assigned.
- mannosylinositol phosphorylceramide B' (C26) [endoplasmic reticulum] => mannosylinositol phosphorylceramide B' (C26) [Golgi]. MIPC transport (reversible), no gene assigned.
- mannosylinositol phosphorylceramide C (C26) [Golgi] => mannosylinositol phosphorylceramide C (C26) [endoplasmic reticulum]. MIPC transport, no gene assigned.
- mannosylinositol phosphorylceramide C (C26) [endoplasmic reticulum] => mannosylinositol phosphorylceramide C (C26) [Golgi]. MIPC transport (reversible), no gene assigned.
- mannosylinositol phosphorylceramide D (C26) [Golgi] => mannosylinositol phosphorylceramide D (C26) [endoplasmic reticulum]. MIPC transport, no gene assigned.
- mannosylinositol phosphorylceramide D (C26) [endoplasmic reticulum] => mannosylinositol phosphorylceramide D (C26) [Golgi]. MIPC transport (reversible), no gene assigned.
- palmitoyl-CoA [cytoplasm] => palmitoyl-CoA [endoplasmic reticulum]. palmitoyl-CoA transport, no gene assigned.
- palmitoyl-CoA [endoplasmic reticulum] => palmitoyl-CoA [cytoplasm]. palmitoyl-CoA transport (reversible), no gene assigned.
- palmitoyl-CoA [cytoplasm] => palmitoyl-CoA [endoplasmic reticulum membrane]. palmitoyl-CoA transport, cytoplasm-ER membrane, no gene assigned.
- palmitoyl-CoA [endoplasmic reticulum membrane] => palmitoyl-CoA [cytoplasm]. palmitoyl-CoA transport, cytoplasm-ER membrane (reversible), no gene assigned.
- palmitoyl-CoA [cytoplasm] => palmitoyl-CoA [lipid particle]. palmitoyl-CoA transport, cytoplasm-lipid particle, no gene assigned.
- palmitoyl-CoA [lipid particle] => palmitoyl-CoA [cytoplasm]. palmitoyl-CoA transport, cytoplasm-lipid particle (reversible), no gene assigned.
- pantetheine 4'-phosphate [cytoplasm] => pantetheine 4'-phosphate [mitochondrion]. panthetheine 4'-phosphate transport, no gene assigned.
- ATP + H+ + pantetheine 4'-phosphate => 3'-dephospho-CoA + diphosphate in the mitochondrion. panthetheine-phosphate adenylyltransferase, no gene assigned.
- pantetheine 4'-phosphate [mitochondrion] => pantetheine 4'-phosphate [cytoplasm]. panthetheine 4'-phosphate transport (reversible), no gene assigned.
- protoporphyrinogen [cytoplasm] => protoporphyrinogen [mitochondrion]. protoporphyrinogen IX transport, no gene assigned.
- protoporphyrinogen [mitochondrion] => protoporphyrinogen [cytoplasm]. protoporphyrinogen IX transport (reversible), no gene assigned.
- ATP + pyridoxamine => ADP + H+ + pyridoxamine 5'-phosphate in the cytoplasm. pyridoxamine kinase, no gene assigned.
- H2O + pyridoxamine 5'-phosphate => phosphate + pyridoxamine in the cytoplasm. pyridoxamine phosphatase, no gene assigned.
- squalene [cytoplasm] => squalene [endoplasmic reticulum]. squalene transport, no gene assigned.
- squalene [endoplasmic reticulum] => squalene [cytoplasm]. squalene transport (reversible), no gene assigned.
- (S)-2,3-epoxysqualene [endoplasmic reticulum] => (S)-2,3-epoxysqualene [cytoplasm]. squalene-2,3-epoxide transport, no gene assigned.
- (S)-2,3-epoxysqualene [cytoplasm] => (S)-2,3-epoxysqualene [endoplasmic reticulum]. squalene-2,3-epoxide transport (reversible), no gene assigned.
- trehalose [cytoplasm] => trehalose [vacuole]. trehalose vacuolar transport, no gene assigned.
- trehalose [vacuole] => trehalose [cytoplasm]. trehalose vacuolar transport (reversible), no gene assigned.
- tryptophol [cytoplasm] => tryptophol [extracellular]. tryptophol transport, no gene assigned.
- tryptophol [extracellular] => tryptophol [cytoplasm]. tryptophol transport (reversible), no gene assigned.
- tryptophol [cytoplasm] => tryptophol [mitochondrion]. tryptophol transport, no gene assigned.
- tryptophol [mitochondrion] => tryptophol [cytoplasm]. tryptophol transport (reversible), no gene assigned.
- 9H-xanthine [extracellular] => 9H-xanthine [cytoplasm]. xanthine transport, no gene assigned.
- 9H-xanthine [cytoplasm] => 9H-xanthine [extracellular]. xanthine transport (reversible), no gene assigned.
- 14-demethyllanosterol [extracellular] => 14-demethyllanosterol [cytoplasm]. 14-demethyllanosterol transport, no gene assigned.
- 14-demethyllanosterol [cytoplasm] => 14-demethyllanosterol [extracellular]. 14-demethyllanosterol transport (reversible), no gene assigned.
- butyrate [extracellular] => butyrate [cytoplasm]. butyrate (n-C4:0) transport, encoded by PAS_chr2-2_0065.
- butyrate [cytoplasm] => butyrate [peroxisome]. butyrate (n-C4:0) transport, cytoplasm-peroxisome, no gene assigned.
- butyrate [peroxisome] => butyrate [cytoplasm]. butyrate (n-C4:0) transport, cytoplasm-peroxisome (reversible), no gene assigned.
- butyrate [cytoplasm] => butyrate [extracellular]. butyrate (n-C4:0) transport (reversible), encoded by PAS_chr2-2_0065.
- hexanoate [extracellular] => hexanoate [cytoplasm]. hexanoate (n-C6:0) transport, encoded by PAS_chr2-2_0065.
- hexanoate [cytoplasm] => hexanoate [peroxisome]. hexanoate (n-C6:0) transport, cytoplasm-peroxisome, no gene assigned.
- hexanoate [peroxisome] => hexanoate [cytoplasm]. hexanoate (n-C6:0) transport, cytoplasm-peroxisome (reversible), no gene assigned.
- hexanoate [cytoplasm] => hexanoate [extracellular]. hexanoate (n-C6:0) transport (reversible), encoded by PAS_chr2-2_0065.
- 1-acylglycerophosphocholine (16:0) + palmitoleoyl-CoA(4-) => phosphatidylcholine (1-16:0, 2-16:1) + CoA in the mitochondrial membrane. lysoPC acyltransferase (1-16:0, 2-16:1), mitochondrial membrane, no gene assigned.
- phosphatidylcholine (1-16:0, 2-16:1) [mitochondrial membrane] => phosphatidylcholine (1-16:0, 2-16:1) [endoplasmic reticulum membrane]. phosphatidylcholine (1-16:0, 2-16:1) transport, ER membrane-mitochondrial membrane (reversible), no gene assigned.
- phosphatidylcholine (1-16:0, 2-16:1) [endoplasmic reticulum membrane] => phosphatidylcholine (1-16:0, 2-16:1) [lipid particle]. phosphatidylcholine (1-16:0, 2-16:1) transport, ER membrane-lipid particle, no gene assigned.
- phosphatidylcholine (1-16:0, 2-16:1) [lipid particle] => phosphatidylcholine (1-16:0, 2-16:1) [endoplasmic reticulum membrane]. phosphatidylcholine (1-16:0, 2-16:1) transport, ER membrane-lipid particle (reversible), no gene assigned.
- phosphatidylcholine (1-16:0, 2-16:1) [endoplasmic reticulum membrane] => phosphatidylcholine (1-16:0, 2-16:1) [mitochondrial membrane]. phosphatidylcholine (1-16:0, 2-16:1) transport, ER membrane-mitochondrial membrane, no gene assigned.
- phosphatidylcholine (1-16:0, 2-16:1) [endoplasmic reticulum membrane] => phosphatidylcholine (1-16:0, 2-16:1) [cell envelope]. phosphatidylcholine (1-16:0, 2-16:1) transport, ER membrane-cell envelope, no gene assigned.
- phosphatidylcholine (1-16:0, 2-16:1) [cell envelope] => phosphatidylcholine (1-16:0, 2-16:1) [endoplasmic reticulum membrane]. phosphatidylcholine (1-16:0, 2-16:1) transport, ER membrane-cell envelope (reversible), no gene assigned.
- 1-acylglycerophosphocholine (16:0) + oleoyl-CoA => phosphatidylcholine (1-16:0, 2-18:1) + CoA in the mitochondrial membrane. lysoPC acyltransferase (1-16:0, 2-18:1), mitochondrial membrane, no gene assigned.
- phosphatidylcholine (1-16:0, 2-18:1) [mitochondrial membrane] => phosphatidylcholine (1-16:0, 2-18:1) [endoplasmic reticulum membrane]. phosphatidylcholine (1-16:0, 2-18:1) transport, ER membrane-mitochondrial membrane (reversible), no gene assigned.
- phosphatidylcholine (1-16:0, 2-18:1) [endoplasmic reticulum membrane] => phosphatidylcholine (1-16:0, 2-18:1) [lipid particle]. phosphatidylcholine (1-16:0, 2-18:1) transport, ER membrane-lipid particle, no gene assigned.
- phosphatidylcholine (1-16:0, 2-18:1) [lipid particle] => phosphatidylcholine (1-16:0, 2-18:1) [endoplasmic reticulum membrane]. phosphatidylcholine (1-16:0, 2-18:1) transport, ER membrane-lipid particle (reversible), no gene assigned.
- phosphatidylcholine (1-16:0, 2-18:1) [endoplasmic reticulum membrane] => phosphatidylcholine (1-16:0, 2-18:1) [mitochondrial membrane]. phosphatidylcholine (1-16:0, 2-18:1) transport, ER membrane-mitochondrial membrane, no gene assigned.
- phosphatidylcholine (1-16:0, 2-18:1) [endoplasmic reticulum membrane] => phosphatidylcholine (1-16:0, 2-18:1) [cell envelope]. phosphatidylcholine (1-16:0, 2-18:1) transport, ER membrane-cell envelope, no gene assigned.
- phosphatidylcholine (1-16:0, 2-18:1) [cell envelope] => phosphatidylcholine (1-16:0, 2-18:1) [endoplasmic reticulum membrane]. phosphatidylcholine (1-16:0, 2-18:1) transport, ER membrane-cell envelope (reversible), no gene assigned.
- 1-acylglycerophosphocholine (16:1) + palmitoleoyl-CoA(4-) => phosphatidylcholine (1-16:1, 2-16:1) + CoA in the mitochondrial membrane. lysoPC acyltransferase (1-16:1, 2-16:1), mitochondrial membrane, no gene assigned.
- phosphatidylcholine (1-16:1, 2-16:1) [mitochondrial membrane] => phosphatidylcholine (1-16:1, 2-16:1) [endoplasmic reticulum membrane]. phosphatidylcholine (1-16:1, 2-16:1) transport, ER membrane-mitochondrial membrane (reversible), no gene assigned.
- phosphatidylcholine (1-16:1, 2-16:1) [endoplasmic reticulum membrane] => phosphatidylcholine (1-16:1, 2-16:1) [lipid particle]. phosphatidylcholine (1-16:1, 2-16:1) transport, ER membrane-lipid particle, no gene assigned.
- phosphatidylcholine (1-16:1, 2-16:1) [lipid particle] => phosphatidylcholine (1-16:1, 2-16:1) [endoplasmic reticulum membrane]. phosphatidylcholine (1-16:1, 2-16:1) transport, ER membrane-lipid particle (reversible), no gene assigned.
- phosphatidylcholine (1-16:1, 2-16:1) [endoplasmic reticulum membrane] => phosphatidylcholine (1-16:1, 2-16:1) [mitochondrial membrane]. phosphatidylcholine (1-16:1, 2-16:1) transport, ER membrane-mitochondrial membrane, no gene assigned.
- phosphatidylcholine (1-16:1, 2-16:1) [endoplasmic reticulum membrane] => phosphatidylcholine (1-16:1, 2-16:1) [cell envelope]. phosphatidylcholine (1-16:1, 2-16:1) transport, ER membrane-cell envelope, no gene assigned.
- phosphatidylcholine (1-16:1, 2-16:1) [cell envelope] => phosphatidylcholine (1-16:1, 2-16:1) [endoplasmic reticulum membrane]. phosphatidylcholine (1-16:1, 2-16:1) transport, ER membrane-cell envelope (reversible), no gene assigned.
- 1-acylglycerophosphocholine (16:1) + oleoyl-CoA => phosphatidylcholine (1-16:1, 2-18:1) + CoA in the mitochondrial membrane. lysoPC acyltransferase (1-16:1, 2-18:1), mitochondrial membrane, no gene assigned.
- phosphatidylcholine (1-16:1, 2-18:1) [mitochondrial membrane] => phosphatidylcholine (1-16:1, 2-18:1) [endoplasmic reticulum membrane]. phosphatidylcholine (1-16:1, 2-18:1) transport, ER membrane-mitochondrial membrane (reversible), no gene assigned.
- phosphatidylcholine (1-16:1, 2-18:1) [endoplasmic reticulum membrane] => phosphatidylcholine (1-16:1, 2-18:1) [lipid particle]. phosphatidylcholine (1-16:1, 2-18:1) transport, ER membrane-lipid particle, no gene assigned.
- phosphatidylcholine (1-16:1, 2-18:1) [lipid particle] => phosphatidylcholine (1-16:1, 2-18:1) [endoplasmic reticulum membrane]. phosphatidylcholine (1-16:1, 2-18:1) transport, ER membrane-lipid particle (reversible), no gene assigned.
- phosphatidylcholine (1-16:1, 2-18:1) [endoplasmic reticulum membrane] => phosphatidylcholine (1-16:1, 2-18:1) [mitochondrial membrane]. phosphatidylcholine (1-16:1, 2-18:1) transport, ER membrane-mitochondrial membrane, no gene assigned.
- phosphatidylcholine (1-16:1, 2-18:1) [endoplasmic reticulum membrane] => phosphatidylcholine (1-16:1, 2-18:1) [cell envelope]. phosphatidylcholine (1-16:1, 2-18:1) transport, ER membrane-cell envelope, no gene assigned.
- phosphatidylcholine (1-16:1, 2-18:1) [cell envelope] => phosphatidylcholine (1-16:1, 2-18:1) [endoplasmic reticulum membrane]. phosphatidylcholine (1-16:1, 2-18:1) transport, ER membrane-cell envelope (reversible), no gene assigned.
- 1-acylglycerophosphocholine (18:0) + palmitoleoyl-CoA(4-) => phosphatidylcholine (1-18:0, 2-16:1) + CoA in the mitochondrial membrane. lysoPC acyltransferase (1-18:0, 2-16:1), mitochondrial membrane, no gene assigned.
- phosphatidylcholine (1-18:0, 2-16:1) [mitochondrial membrane] => phosphatidylcholine (1-18:0, 2-16:1) [endoplasmic reticulum membrane]. phosphatidylcholine (1-18:0, 2-16:1) transport, ER membrane-mitochondrial membrane (reversible), no gene assigned.
- phosphatidylcholine (1-18:0, 2-16:1) [endoplasmic reticulum membrane] => phosphatidylcholine (1-18:0, 2-16:1) [lipid particle]. phosphatidylcholine (1-18:0, 2-16:1) transport, ER membrane-lipid particle, no gene assigned.
- phosphatidylcholine (1-18:0, 2-16:1) [lipid particle] => phosphatidylcholine (1-18:0, 2-16:1) [endoplasmic reticulum membrane]. phosphatidylcholine (1-18:0, 2-16:1) transport, ER membrane-lipid particle (reversible), no gene assigned.
- phosphatidylcholine (1-18:0, 2-16:1) [endoplasmic reticulum membrane] => phosphatidylcholine (1-18:0, 2-16:1) [mitochondrial membrane]. phosphatidylcholine (1-18:0, 2-16:1) transport, ER membrane-mitochondrial membrane, no gene assigned.
- phosphatidylcholine (1-18:0, 2-16:1) [endoplasmic reticulum membrane] => phosphatidylcholine (1-18:0, 2-16:1) [cell envelope]. phosphatidylcholine (1-18:0, 2-16:1) transport, ER membrane-cell envelope, no gene assigned.
- phosphatidylcholine (1-18:0, 2-16:1) [cell envelope] => phosphatidylcholine (1-18:0, 2-16:1) [endoplasmic reticulum membrane]. phosphatidylcholine (1-18:0, 2-16:1) transport, ER membrane-cell envelope (reversible), no gene assigned.
- 1-acylglycerophosphocholine (18:0) + oleoyl-CoA => phosphatidylcholine (1-18:0, 2-18:1) + CoA in the mitochondrial membrane. lysoPC acyltransferase (1-18:0, 2-18:1), mitochondrial membrane, no gene assigned.
- phosphatidylcholine (1-18:0, 2-18:1) [mitochondrial membrane] => phosphatidylcholine (1-18:0, 2-18:1) [endoplasmic reticulum membrane]. phosphatidylcholine (1-18:0, 2-18:1) transport, ER membrane-mitochondrial membrane (reversible), no gene assigned.
- phosphatidylcholine (1-18:0, 2-18:1) [endoplasmic reticulum membrane] => phosphatidylcholine (1-18:0, 2-18:1) [lipid particle]. phosphatidylcholine (1-18:0, 2-18:1) transport, ER membrane-lipid particle, no gene assigned.
- phosphatidylcholine (1-18:0, 2-18:1) [lipid particle] => phosphatidylcholine (1-18:0, 2-18:1) [endoplasmic reticulum membrane]. phosphatidylcholine (1-18:0, 2-18:1) transport, ER membrane-lipid particle (reversible), no gene assigned.
- phosphatidylcholine (1-18:0, 2-18:1) [endoplasmic reticulum membrane] => phosphatidylcholine (1-18:0, 2-18:1) [mitochondrial membrane]. phosphatidylcholine (1-18:0, 2-18:1) transport, ER membrane-mitochondrial membrane, no gene assigned.
- phosphatidylcholine (1-18:0, 2-18:1) [endoplasmic reticulum membrane] => phosphatidylcholine (1-18:0, 2-18:1) [cell envelope]. phosphatidylcholine (1-18:0, 2-18:1) transport, ER membrane-cell envelope, no gene assigned.
- phosphatidylcholine (1-18:0, 2-18:1) [cell envelope] => phosphatidylcholine (1-18:0, 2-18:1) [endoplasmic reticulum membrane]. phosphatidylcholine (1-18:0, 2-18:1) transport, ER membrane-cell envelope (reversible), no gene assigned.
- 1-acylglycerophosphocholine (18:1) + palmitoleoyl-CoA(4-) => phosphatidylcholine (1-18:1, 2-16:1) + CoA in the mitochondrial membrane. lysoPC acyltransferase (1-18:1, 2-16:1), mitochondrial membrane, no gene assigned.
- phosphatidylcholine (1-18:1, 2-16:1) [mitochondrial membrane] => phosphatidylcholine (1-18:1, 2-16:1) [endoplasmic reticulum membrane]. phosphatidylcholine (1-18:1, 2-16:1) transport, ER membrane-mitochondrial membrane (reversible), no gene assigned.
- phosphatidylcholine (1-18:1, 2-16:1) [endoplasmic reticulum membrane] => phosphatidylcholine (1-18:1, 2-16:1) [lipid particle]. phosphatidylcholine (1-18:1, 2-16:1) transport, ER membrane-lipid particle, no gene assigned.
- phosphatidylcholine (1-18:1, 2-16:1) [lipid particle] => phosphatidylcholine (1-18:1, 2-16:1) [endoplasmic reticulum membrane]. phosphatidylcholine (1-18:1, 2-16:1) transport, ER membrane-lipid particle (reversible), no gene assigned.
- phosphatidylcholine (1-18:1, 2-16:1) [endoplasmic reticulum membrane] => phosphatidylcholine (1-18:1, 2-16:1) [mitochondrial membrane]. phosphatidylcholine (1-18:1, 2-16:1) transport, ER membrane-mitochondrial membrane, no gene assigned.
- phosphatidylcholine (1-18:1, 2-16:1) [endoplasmic reticulum membrane] => phosphatidylcholine (1-18:1, 2-16:1) [cell envelope]. phosphatidylcholine (1-18:1, 2-16:1) transport, ER membrane-cell envelope, no gene assigned.
- phosphatidylcholine (1-18:1, 2-16:1) [cell envelope] => phosphatidylcholine (1-18:1, 2-16:1) [endoplasmic reticulum membrane]. phosphatidylcholine (1-18:1, 2-16:1) transport, ER membrane-cell envelope (reversible), no gene assigned.
- 1-acylglycerophosphocholine (18:1) + oleoyl-CoA => phosphatidylcholine (1-18:1, 2-18:1) + CoA in the mitochondrial membrane. lysoPC acyltransferase (1-18:1, 2-18:1), mitochondrial membrane, no gene assigned.
- phosphatidylcholine (1-18:1, 2-18:1) [mitochondrial membrane] => phosphatidylcholine (1-18:1, 2-18:1) [endoplasmic reticulum membrane]. phosphatidylcholine (1-18:1, 2-18:1) transport, ER membrane-mitochondrial membrane (reversible), no gene assigned.